# Syt15
Organism: Mus musculus (translated from human by orthology)
Evidence: text mining, prediction, high-throughput screens or automatic expansion of pathway diagrams; not curated as such by hand
Identifier: Q8C6N3
Protein name: Synaptotagmin-15

Text-mined or predicted regulation:
- Transcription factors without a cited paper, each regulates transcription of Syt15: Cebpa, Ctcf, E2f4, Egr1, Esr1, Fos, Foxa1, Gata3, Stat1, Tfap2c, Znf263 [PAZAR, DoRothEA confidence D]; Ctbp2, Suz12 [ENCODE-proximal]